Organism: Arabidopsis thaliana
Source: MapMan bin assignment (PLAZA 5.0)

Feruroyl-coenzyme A transferase (3):
- DCF (HXXXD-type acyl-transferase family protein)
- FACT (HXXXD-type acyl-transferase family protein)
- RWP1 (HXXXD-type acyl-transferase family protein)

MapMan bin: Cell wall organisation > cutin and suberin > alkyl-hydrocinnamate biosynthesis
Identifier: 21.9.2
Parent bin: Cell wall organisation > cutin and suberin
Child terms with annotated genes: Cell wall organisation > cutin and suberin > alkyl-hydrocinnamate biosynthesis > feruroyl-coenzyme A transferase (3)
